Organism: Allolucifera butyrica. Proteins placed by automatic annotation (unreviewed entries).

Other members. Genes: LUCI_5125 (A0A498RFU2)

Pathway: sucrose metabolism (glycan biosynthesis) in Allolucifera butyrica.
